L-lysine degradation via saccharopine pathway in Peltaster fructicola

Class: Amino-acid degradation. Proteins placed by automatic annotation (unreviewed entries).

Other members. Genes: AMS68_005697 (A0A6H0Y0K4)
